# Protein modification > phosphorylation > TKL protein kinase superfamily > protein kinase (LRR-XIV)

Organism: Ananas comosus
Source: MapMan bin assignment (PLAZA 5.0)

Genes assigned to this bin (2):
- LOC109706939 (probable LRR receptor-like serine/threonine-protein kinase At2g16250)
- LOC109714887 (probable LRR receptor-like serine/threonine-protein kinase At2g16250)

Identifier: 18.4.1.14
Parent bin: Protein modification > phosphorylation > TKL protein kinase superfamily
